Pyridoxine 5'-phosphate biosynthesis in Roseovarius mucosus

Class: Cofactor biosynthesis. Proteins placed by automatic annotation (unreviewed entries).

Sub-pathway: pyridoxine 5'-phosphate from D-erythrose 4-phosphate
Step 4 of 5: 4-hydroxythreonine-4-phosphate dehydrogenase (EC 1.1.1.262). Genes: pdxA (ROSMUCSMR3_03443, A0A1V0RT20)
  4-(phosphooxy)-L-threonine + NAD(+) = 3-amino-2-oxopropyl phosphate + CO2 + NADH [RHEA:32275]
Step 5 of 5: pyridoxine 5'-phosphate synthase (EC 2.6.99.2). Genes: pdxJ (ROSMUCSMR3_01332, A0A1V0RMG9)
  3-amino-2-oxopropyl phosphate + 1-deoxy-D-xylulose 5-phosphate = pyridoxine 5'-phosphate + phosphate + 2 H2O + H(+) [RHEA:15265]
